UDP-alpha-D-glucuronate biosynthesis in Edaphosphingomonas laterariae

Class: Nucleotide-sugar biosynthesis. Proteins placed by automatic annotation (unreviewed entries).

Sub-pathway: UDP-alpha-D-glucuronate from UDP-alpha-D-glucose
Step 1 of 1: UDP-glucose 6-dehydrogenase (EC 1.1.1.22). Genes: SAMN06295912_109131 (A0A239FQW5)
  UDP-alpha-D-glucose + 2 NAD(+) + H2O = UDP-alpha-D-glucuronate + 2 NADH + 3 H(+) [RHEA:23596]
